A KEGG organism pathway
Organism: Spirosoma radiotolerans (Prokaryotes > Bacteria > Bacteroidota > Spirosoma)
Derived from the reference map by orthology, which does not show that the pathway is active here.
Only part of this genome's gene assignments is listed here.

Reactions:
  Perillyl aldehyde => Perillic acid. Perillyl aldehyde + H2O + NAD+ <=> Perillic acid + NADH + H+ (R06366, EC 1.2.1.3). Catalysed by aldehyde dehydrogenase (NAD+): SD10_11145.

This pathway is Limonene and pinene degradation - Spirosoma radiotolerans.
KEGG pathway srd00903
Class: Metabolism > Metabolism of terpenoids and polyketides
